# RNA biosynthesis > RNA polymerase II-dependent transcription > transcription initiation > TFIIh basal transcription factor complex > CAK kinase module > cyclin component

Organism: Anthoceros agrestis
Source: MapMan bin assignment (PLAZA 5.0)

Genes assigned to this bin (1):
- AagrBONN_evm.TU.Sc2ySwM_344.774

Identifier: 15.3.3.5.2.1
Parent bin: RNA biosynthesis > RNA polymerase II-dependent transcription > transcription initiation > TFIIh basal transcription factor complex > CAK kinase module
